A KEGG organism pathway
Organism: Mannheimia succiniciproducens (Prokaryotes > Bacteria > other Gammaproteobacteria > Basfia)
The steps and any description are KEGG's general ones. This genome's genes are matched to them by orthology.

Reactions
* L-Glutamate <=> Ammonia + 2-Oxoglutarate. L-Glutamate + NADP+ + H2O <=> 2-Oxoglutarate + Ammonia + NADPH + H+ (R00248, EC 1.4.1.4). Catalysed by glutamate dehydrogenase (NADP+): gdhA (MS0196).
* L-Glutamate => L-Glutamine. ATP + L-Glutamate + Ammonia <=> ADP + Orthophosphate + L-Glutamine (R00253, EC 6.3.1.2). Catalysed by glutamine synthetase: glnA (MS0262).
* L-Glutamine => Ammonia + L-Glutamate. L-Glutamine + H2O <=> L-Glutamate + Ammonia (R00256, EC 6.3.5.5). Catalysed by carbamoyl-phosphate synthase large subunit: carB (MS1491), carB (MS2236); carbamoyl-phosphate synthase small subunit: carA (MS2237).
* L-Glutamine => Carbamoyl phosphate. 2 ATP + L-Glutamine + HCO3- + H2O <=> 2 ADP + Orthophosphate + L-Glutamate + Carbamoyl phosphate (R00575, EC 6.3.5.5). Catalysed by carbamoyl-phosphate synthase large subunit: carB; carbamoyl-phosphate synthase small subunit: carA.
* L-Glutamine => D-Glucosamine 6-phosphate. L-Glutamine + D-Fructose 6-phosphate <=> L-Glutamate + D-Glucosamine 6-phosphate (R00768, EC 2.6.1.16). Catalysed by glutamine---fructose-6-phosphate transaminase (isomerizing): glmS (MS0189).
* L-Glutamine => 5-Phosphoribosylamine. 5-Phosphoribosylamine + Diphosphate + L-Glutamate <=> L-Glutamine + 5-Phospho-alpha-D-ribose 1-diphosphate + H2O (R01072, EC 2.4.2.14). Catalysed by amidophosphoribosyltransferase: purF (MS1003).
* L-Alanine <=> Pyruvate. L-Alanine + 2-Oxoglutarate <=> Pyruvate + L-Glutamate (R00258, EC 2.6.1.2). Catalysed by alanine-synthesizing transaminase: avtA (MS1797).
* L-Aspartate <=> Oxaloacetate. L-Aspartate + 2-Oxoglutarate <=> Oxaloacetate + L-Glutamate (R00355, EC 2.6.1.1). Catalysed by aspartate aminotransferase: tyrB (MS1031).
* L-Aspartate => L-Asparagine. ATP + L-Aspartate + Ammonia <=> AMP + Diphosphate + L-Asparagine (R00483, EC 6.3.1.1). Catalysed by aspartate--ammonia ligase: asnA (MS0036).
* L-Asparagine => L-Aspartate. L-Asparagine + H2O <=> L-Aspartate + Ammonia (R00485, EC 3.5.1.1). Catalysed by L-asparaginase: ansB (MS2050).
* L-Aspartate => Fumarate. L-Aspartate <=> Fumarate + Ammonia (R00490, EC 4.3.1.1). Catalysed by aspartate ammonia-lyase: aspA (MS1984).
* L-Aspartate => N6-(1,2-Dicarboxyethyl)-AMP. GTP + IMP + L-Aspartate <=> GDP + Orthophosphate + N6-(1,2-Dicarboxyethyl)-AMP (R01135, EC 6.3.4.4). Catalysed by adenylosuccinate synthase: purA (MS1621).
* N6-(1,2-Dicarboxyethyl)-AMP => Fumarate. N6-(1,2-Dicarboxyethyl)-AMP <=> Fumarate + AMP (R01083, EC 4.3.2.2). Catalysed by adenylosuccinate lyase: purB (MS0297).
* L-Aspartate => N-(L-Arginino)succinate. ATP + L-Citrulline + L-Aspartate <=> AMP + Diphosphate + N-(L-Arginino)succinate (R01954, EC 6.3.4.5). Catalysed by argininosuccinate synthase: argG (MS1479).
* N-(L-Arginino)succinate => Fumarate. N-(L-Arginino)succinate <=> Fumarate + L-Arginine (R01086, EC 4.3.2.1). Catalysed by argininosuccinate lyase: argH (MS0237).

Name of this pathway: Alanine, aspartate and glutamate metabolism - Mannheimia succiniciproducens
KEGG pathway msu00250
Class: Metabolism > Amino acid metabolism
